MapMan bin: Protein biosynthesis > ribosome biogenesis > small ribosomal subunit (SSU) > SSU processome > pre-40S ribosomal subunit nuclear assembly > MPP10 module > assembly factor (Mpp10)
Species: Prasinoderma coloniale
Database: MapMan bin assignment (PLAZA 5.0)
Identifier: 17.1.3.2.1.1.3
Parent bin: Protein biosynthesis > ribosome biogenesis > small ribosomal subunit (SSU) > SSU processome > pre-40S ribosomal subunit nuclear assembly > MPP10 module

Genes assigned to this bin (1):
- PRCOL_00002680
